MapMan bin: Amino acid metabolism > degradation > proline > proline dehydrogenase
Species: Glycine max
Database: MapMan bin assignment (PLAZA 5.0)
Identifier: 4.2.3.1
Parent bin: Amino acid metabolism > degradation > proline

Genes assigned to this bin (5):
- LOC100797464 (proline dehydrogenase 2, mitochondrial)
- LOC100798942 (proline dehydrogenase 2, mitochondrial)
- LOC100799876 (proline dehydrogenase 2, mitochondrial)
- LOC100800978 (proline dehydrogenase 2, mitochondrial)
- PDH (proline dehydrogenase)
